Vesicle trafficking > endocytic trafficking > ubiquitylated cargo adaptation > ubiquitin adaptor protein (TOL)
Gossypium hirsutum, MapMan bin assignment (PLAZA 5.0)

Identifier: 22.4.3.1
Parent bin: Vesicle trafficking > endocytic trafficking > ubiquitylated cargo adaptation

Genes assigned to this bin (29):
Gohir.A02G005500, Gohir.A02G140800, Gohir.A05G047700, Gohir.A05G240000, Gohir.A05G269400, Gohir.A07G023300, Gohir.A07G213301, Gohir.A08G221670, Gohir.A08G250600, Gohir.A10G147500, Gohir.A11G059000, Gohir.A11G131100, Gohir.A13G156400, Gohir.A13G156450, Gohir.D02G006000, Gohir.D03G051200, Gohir.D05G050000, Gohir.D05G241300, Gohir.D05G271400, Gohir.D06G094300, Gohir.D07G026900, Gohir.D07G155150, Gohir.D07G219500, Gohir.D08G241800, Gohir.D08G272100,
Gohir.D10G118600, Gohir.D11G063200, Gohir.D11G136800, Gohir.D13G161200
